Organism: Homo sapiens

Components:
- SLC25A53 (Solute carrier family 25 member 53, UniProt Q5H9E4)
- STPG1 (O(6)-methylguanine-induced apoptosis 2, UniProt Q5TH74)
- TIMCC (TIM double twin CX3C motif protein, UniProt Q96C01)
- NKX3-1 (Homeobox protein Nkx-3.1, UniProt Q99801)
- PDE10A (cAMP and cAMP-inhibited cGMP 3',5'-cyclic phosphodiesterase 10A, UniProt Q9Y233)

hu.MAP: huMAP3_00953.1
Evidence: machine learning method evidence used in automatic assertion (ECO:0008004)

Complex: Predicted complex NKX3-1-PDE10A-SLC25A53-STPG1 and others
Complex Portal accession: CPX-22539